Organism: Mesorhizobium helmanticense. Proteins placed by automatic annotation (unreviewed entries).

Sub-pathway: S-adenosyl-L-methionine from L-methionine
Step 1 of 1: methionine adenosyltransferase (EC 2.5.1.6). Genes: metK (C9427_32200, A0A2T4IL35)
  L-methionine + ATP + H2O = S-adenosyl-L-methionine + phosphate + diphosphate [RHEA:21080]

Not placed at a step:
Other members. Genes: C9427_12295 (A0A2T4IXB2)

Pathway: S-adenosyl-L-methionine biosynthesis (amino-acid biosynthesis) in Mesorhizobium helmanticense.
